# Coenzyme metabolism > S-adenosyl methionine (SAM) cycle

Organism: Oryza sativa ssp. japonica
Source: MapMan bin assignment (PLAZA 5.0)

Coenzyme metabolism > S-adenosyl methionine (SAM) cycle > S-adenosyl methionine synthetase (5):
- LOC107276652 (S-adenosylmethionine synthase 2-like)
- LOC4325163 (S-adenosylmethionine synthase 3-like)
- LOC4326996 (S-adenosylmethionine synthase 2-like)
- LOC4327097 (S-adenosylmethionine synthase 2-like)
- LOC4337733 (S-adenosylmethionine synthase 1-like)

Coenzyme metabolism > S-adenosyl methionine (SAM) cycle > S-adenosyl homocysteine hydrolase (1):
LOC4350455

Identifier: 7.3
Parent bin: Coenzyme metabolism
Child terms with annotated genes: Coenzyme metabolism > S-adenosyl methionine (SAM) cycle > S-adenosyl methionine synthetase (5); Coenzyme metabolism > S-adenosyl methionine (SAM) cycle > S-adenosyl homocysteine hydrolase (1)
